AGORA2 Bifidobacterium bifidum ERR1022335: Pyrimidine synthesis
Organism: Bifidobacterium bifidum ERR1022335
9 reactions and 18 genes.

1. Carbamoyl-Phosphate Synthase (Glutamine-Hydrolysing), EC 6.3.5.5
   2 ATP + L-glutamine + Water + Bicarbonate -> 2 ADP + Carbamoyl phosphate + L-glutamate + 2 proton + hydrogenphosphate  (cytosol)
   Genes: (ERR1022335.contigs.RAST.CDS.1161 or ERR1022335.contigs.RAST.CDS.1012) and ERR1022335.contigs.RAST.CDS.1011

2. aspartate carbamoyltransferase, EC 2.1.3.2
   L-aspartate + Carbamoyl phosphate -> N-Carbamoyl-L-aspartate + proton + hydrogenphosphate  (cytosol)
   Genes: ERR1022335.contigs.RAST.CDS.596 or ERR1022335.contigs.RAST.CDS.595

3. Dihydroorotase, EC 3.5.2.3
   (S)-dihydroorotate + Water <-> N-Carbamoyl-L-aspartate + proton  (cytosol)
   Genes: ERR1022335.contigs.RAST.CDS.594

4. CTP Synthase (Glutamine), EC 6.3.4.2
   ATP + L-glutamine + Water + UTP -> ADP + CTP + L-glutamate + 2 proton + hydrogenphosphate  (cytosol)
   Genes: ERR1022335.contigs.RAST.CDS.649

5. dihydoorotic acid dehydrogenase (quinone8), EC 1.3.5.2
   (S)-dihydroorotate + Ubiquinone-8 -> Orotate + Ubiquinol-8  (cytosol)
   Genes: (ERR1022335.contigs.RAST.CDS.591 and ERR1022335.contigs.RAST.CDS.592) or (ERR1022335.contigs.RAST.CDS.158 or ERR1022335.contigs.RAST.CDS.1666)

6. Orotidine-5-phosphate pyrophosphate phosphoribosyltransferase, EC 2.4.2.10
   Orotate + 5-Phospho-alpha-D-ribose 1-diphosphate -> Orotidine 5-phosphate + Diphosphate  (cytosol)
   Genes: ERR1022335.contigs.RAST.CDS.590

7. Orotidine-5-Phosphate Decarboxylase, EC 4.1.1.23
   proton + Orotidine 5-phosphate -> Carbon dioxide + UMP  (cytosol)
   Genes: ERR1022335.contigs.RAST.CDS.1013 or ERR1022335.contigs.RAST.CDS.593

8. dihydroorotic acid (menaquinone-8), EC 1.3.5.2
   (S)-dihydroorotate + Menaquinone 8 -> Menaquinol 8 + Orotate  (cytosol)
   Genes: (ERR1022335.contigs.RAST.CDS.591 and ERR1022335.contigs.RAST.CDS.592) or (ERR1022335.contigs.RAST.CDS.1666 or ERR1022335.contigs.RAST.CDS.158)

9. yUMP synthetase, EC 4.2.1.70
   alpha-D-Ribose 5-phosphate + uracil <-> Water + Pseudouridine 5-phosphate  (cytosol)
   Genes: (ERR1022335.contigs.RAST.CDS.848 and ERR1022335.contigs.RAST.CDS.840) or unknown genes and ERR1022335.contigs.RAST.CDS.1577 and ERR1022335.contigs.RAST.CDS.122)